A KEGG organism pathway
Organism: Litorilituus sediminis (Prokaryotes > Bacteria > other Gammaproteobacteria > Litorilituus)
Genes are placed on KEGG's reference pathway by orthology. The organism may not use every step.
Only part of this genome's gene assignments is listed here.

Reactions
- Palmitoyl-CoA => Hexadecanoic acid. Palmitoyl-CoA + H2O <=> CoA + Hexadecanoic acid (R01274, EC 3.1.2.2, 3.1.2.20, 3.1.2.-). Catalysed by acyl-CoA thioesterase I: EMK97_01700; acyl-CoA thioesterase II: tesB (EMK97_10345).
- Stearoyl-CoA => Oleoyl-CoA. Stearoyl-CoA + 2 Ferrocytochrome b5 + Oxygen + 2 H+ <=> Oleoyl-CoA + 2 Ferricytochrome b5 + 2 H2O (R02222, EC 1.14.19.1). Catalysed by stearoyl-CoA desaturase (Delta-9 desaturase): EMK97_12895.
- Palmitoyl-CoA => Palmitoleoyl-CoA. Palmitoyl-CoA + 2 Ferrocytochrome b5 + Oxygen + 2 H+ <=> Palmitoleoyl-CoA + 2 Ferricytochrome b5 + 2 H2O (R12173, EC 1.14.19.1). Catalysed by stearoyl-CoA desaturase (Delta-9 desaturase): EMK97_12895.

The pathway described above: Biosynthesis of unsaturated fatty acids - Litorilituus sediminis
KEGG pathway lsd01040
Class: Metabolism > Lipid metabolism
